Organism: Chromobacterium violaceum ATCC 12472, genome GCF_000007705.1 (Betaproteobacteria); 3 of 4 orthologous groups of one pathway present.

- FhaC, Two-partner (type Vb) secretion system  protein, HlyB/FhaC/ShlB/HecB family (COG2831): CV_RS09350 (WP_052278798.1, 558 aa), CV_RS14060 (WP_011136420.1, 562 aa), CV_RS22815 (WP_011135020.1, 580 aa)
- TamB, Autotransporter translocation and assembly protein TamB (COG2911): CV_RS02625 (WP_011134089.1, 1271 aa)
- EstA, Secreted esterase EstA, contains T5SS autotransporter beta-barrel domain (COG5571): CV_RS04880 (WP_080508920.1, 713 aa)
Not found in this genome: Hia (COG5295)

Pathway or system: Type V secretion system.
